N(7)-methylguanine-tRNA biosynthesis in Francisella opportunistica

Class: tRNA modification. Proteins placed by automatic annotation (unreviewed entries).

Member: tRNA (guanine(46)-N(7))-methyltransferase (EC 2.1.1.33). Genes: trmB (CGC43_02015, A0A345JQ49)
  guanosine(46) in tRNA + S-adenosyl-L-methionine = N(7)-methylguanosine(46) in tRNA + S-adenosyl-L-homocysteine [RHEA:42708]
